Organism: Streptococcus chosunensis. Proteins placed by automatic annotation (unreviewed entries).

Sub-pathway: 2-amino-4-hydroxy-6-hydroxymethyl-7,8-dihydropteridine diphosphate from 7,8-dihydroneopterin triphosphate
Step 4 of 4: 2-amino-4-hydroxy-6-hydroxymethyldihydropteridine diphosphokinase (EC 2.7.6.3); dihydroneopterin aldolase (EC 4.1.2.25). Genes: folB (D7D54_07350, A0A3B0BKR9)
  6-hydroxymethyl-7,8-dihydropterin + ATP = (7,8-dihydropterin-6-yl)methyl diphosphate + AMP + H(+) [RHEA:11412]
  7,8-dihydroneopterin = 6-hydroxymethyl-7,8-dihydropterin + glycolaldehyde [RHEA:10540]

Sub-pathway: 7,8-dihydrofolate from 2-amino-4-hydroxy-6-hydroxymethyl-7,8-dihydropteridine diphosphate and 4-aminobenzoate
Step 1 of 2: dihydropteroate synthase (EC 2.5.1.15). Genes: folP (D7D54_07335, A0A3B0BK33)
  (7,8-dihydropterin-6-yl)methyl diphosphate + 4-aminobenzoate = 7,8-dihydropteroate + diphosphate [RHEA:19949]

Sub-pathway: 5,6,7,8-tetrahydrofolate from 7,8-dihydrofolate
Step 1 of 1: dihydrofolate reductase (EC 1.5.1.3). Genes: D7D54_00780 (A0A3B0BM49)
  (6S)-5,6,7,8-tetrahydrofolate + NADP(+) = 7,8-dihydrofolate + NADPH + H(+) [RHEA:15009]

Pathway: tetrahydrofolate biosynthesis (cofactor biosynthesis) in Streptococcus chosunensis.
